Pathway: Tryptophan metabolism - Falco cherrug (Saker falcon)
KEGG pathway fch00380
Organism: Falco cherrug (Saker falcon) (Eukaryotes > Animals > Birds > Falconiformes)
Projected from a reference pathway through KEGG orthologs, so not all of it need apply to this organism.
Class: Metabolism > Amino acid metabolism

Tryptophan metabolism, tryptophan => kynurenine => 2-aminomuconate (module M00038, complete in this genome):
1) L-Tryptophan => L-Formylkynurenine. L-Tryptophan + Oxygen <=> L-Formylkynurenine (R00678, EC 1.13.11.11, 1.13.11.52). Catalysed by tryptophan 2,3-dioxygenase: TDO2 (102046825); indoleamine 2,3-dioxygenase: IDO2 (102055026).
2) L-Formylkynurenine => L-Kynurenine. L-Formylkynurenine + H2O <=> Formate + L-Kynurenine (R01959, EC 3.5.1.9). Catalysed by arylformamidase: AFMID (102058767).
3) L-Kynurenine => 3-Hydroxy-L-kynurenine. L-Kynurenine + Oxygen + NADPH + H+ <=> 3-Hydroxy-L-kynurenine + NADP+ + H2O (R01960, EC 1.14.13.9). Catalysed by kynurenine 3-monooxygenase: KMO (102058671).
4) 3-Hydroxy-L-kynurenine => 3-Hydroxyanthranilate. 3-Hydroxy-L-kynurenine + H2O <=> 3-Hydroxyanthranilate + L-Alanine (R02668, EC 3.7.1.3). Catalysed by kynureninase: KYNU (102054483).
5) 3-Hydroxyanthranilate => 2-Amino-3-carboxymuconate semialdehyde. 3-Hydroxyanthranilate + Oxygen <=> 2-Amino-3-carboxymuconate semialdehyde (R02665, EC 1.13.11.6). Catalysed by 3-hydroxyanthranilate 3,4-dioxygenase: HAAO (102047459).
6) 2-Amino-3-carboxymuconate semialdehyde => 2-Aminomuconate semialdehyde. 2-Amino-3-carboxymuconate semialdehyde <=> 2-Aminomuconate semialdehyde + CO2 (R04323, EC 4.1.1.45). Catalysed by aminocarboxymuconate-semialdehyde decarboxylase: ACMSD (102055689).
7) 2-Aminomuconate semialdehyde => 2-Aminomuconate. 2-Aminomuconate semialdehyde + NAD+ + H2O <=> 2-Aminomuconate + H+ + NADH (R03889, EC 1.2.1.32). Catalysed by aminomuconate-semialdehyde dehydrogenase: ALDH8A1 (102051793).

Melatonin biosynthesis, animals, tryptophan => serotonin => melatonin (module M00037, complete in this genome):
1) L-Tryptophan => 5-Hydroxy-L-tryptophan. Tetrahydrobiopterin + L-Tryptophan + Oxygen <=> 5-Hydroxy-L-tryptophan + Dihydrobiopterin + H2O (R01814, EC 1.14.16.4). Catalysed by tryptophan 5-monooxygenase: TPH2 (102052919), TPH1 (102057315).
2) 5-Hydroxy-L-tryptophan => Serotonin. 5-Hydroxy-L-tryptophan <=> Serotonin + CO2 (R02701, EC 4.1.1.28). Catalysed by aromatic-L-amino-acid/L-tryptophan decarboxylase: DDC (102059671).
3) Serotonin => N-Acetylserotonin. Acetyl-CoA + Serotonin <=> CoA + N-Acetylserotonin (R02911, EC 2.3.1.87). Catalysed by arylalkylamine N-acetyltransferase: AANAT (102045840).
4) N-Acetylserotonin => Melatonin. S-Adenosyl-L-methionine + N-Acetylserotonin <=> S-Adenosyl-L-homocysteine + Melatonin (R03130, EC 2.1.1.4). Catalysed by acetylserotonin O-methyltransferase: ASMT (102059795).

Further reactions:
L-Tryptophan => Tryptamine. L-Tryptophan <=> Tryptamine + CO2 (R00685, EC 4.1.1.105, 4.1.1.28). Catalysed by aromatic-L-amino-acid/L-tryptophan decarboxylase: DDC.
3-Hydroxyanthranilate => Cinnavalininate. 2 3-Hydroxyanthranilate + 4 Oxygen <=> Cinnavalininate + 2 Superoxide + 2 Hydrogen peroxide + 2 H+ (R02670, EC 1.11.1.6). Catalysed by catalase: CAT (102057737).
Indole-3-acetaldehyde => Indole-3-acetate. Indole-3-acetaldehyde + NAD+ + H2O <=> Indole-3-acetate + NADH + H+ (R02678, EC 1.2.1.3). Catalysed by aldehyde dehydrogenase (NAD+): ALDH2 (102047224), 102054398; aldehyde dehydrogenase family 9 member A1: ALDH9A1 (102058365); aldehyde dehydrogenase family 7 member A1: ALDH7A1 (102052577).
L-Tryptophan => Indolepyruvate. L-Tryptophan + H2O + Oxygen <=> Indolepyruvate + Ammonia + Hydrogen peroxide (R00677, EC 1.4.3.2). Catalysed by L-amino-acid oxidase: IL4I1 (102046121).
L-Formylkynurenine => Formylanthranilate. L-Formylkynurenine + H2O <=> Formylanthranilate + L-Alanine (R03936, EC 3.7.1.3). Catalysed by kynureninase: KYNU.
Formylanthranilate => Anthranilate. Formylanthranilate + H2O <=> Formate + Anthranilate (R00988, EC 3.5.1.9). Catalysed by arylformamidase: AFMID.
L-Kynurenine => Anthranilate. L-Kynurenine + H2O <=> Anthranilate + L-Alanine (R00987, EC 3.7.1.3). Catalysed by kynureninase: KYNU.
L-Kynurenine => 4-(2-Aminophenyl)-2,4-dioxobutanoate. L-Kynurenine + 2-Oxoglutarate <=> 4-(2-Aminophenyl)-2,4-dioxobutanoate + L-Glutamate (R01956, EC 2.6.1.7). Catalysed by kynurenine---oxoglutarate transaminase / cysteine-S-conjugate beta-lyase / glutamine---phenylpyruvate transaminase: KYAT1 (102052592), KYAT3 (102055107); kynurenine/2-aminoadipate aminotransferase: AADAT (102059338).
3-Hydroxy-L-kynurenine => 4-(2-Amino-3-hydroxyphenyl)-2,4-dioxobutanoate. 3-Hydroxy-L-kynurenine + 2-Oxoglutarate <=> 4-(2-Amino-3-hydroxyphenyl)-2,4-dioxobutanoate + L-Glutamate (R04171, EC 2.6.1.7). Catalysed by kynurenine---oxoglutarate transaminase / cysteine-S-conjugate beta-lyase / glutamine---phenylpyruvate transaminase: KYAT1, KYAT3; kynurenine/2-aminoadipate aminotransferase: AADAT.
3-Hydroxykynurenamine => 4,8-Dihydroxyquinoline. 3-Hydroxykynurenamine + Oxygen <=> 4,8-Dihydroxyquinoline + Ammonia + Hydrogen peroxide (R04907, EC 1.4.3.4). Catalysed by monoamine oxidase: 102056467, 102058351.
2-Oxoadipate => Glutaryl-CoA. 2-Oxoadipate + CoA + NAD+ <=> Glutaryl-CoA + CO2 + NADH + H+ (R01933, EC 1.2.1.-). Catalysed by dihydrolipoyl dehydrogenase: DLD (102054124); 2-oxoglutarate dehydrogenase E2 component (dihydrolipoamide succinyltransferase): DLST (102055957); 2-oxoadipate dehydrogenase E1 component: DHTKD1 (102046202).
Glutaryl-CoA => Crotonoyl-CoA. Glutaryl-CoA + Electron-transferring flavoprotein <=> Crotonoyl-CoA + Reduced electron-transferring flavoprotein + CO2 (R02488, EC 1.3.8.6). Catalysed by glutaryl-CoA dehydrogenase: GCDH (102054554).
Crotonoyl-CoA => (S)-3-Hydroxybutanoyl-CoA. (S)-3-Hydroxybutanoyl-CoA <=> Crotonoyl-CoA + H2O (R03026, EC 4.2.1.17). Catalysed by enoyl-CoA hydratase: ECHS1 (102054014); enoyl-CoA hydratase / 3-hydroxyacyl-CoA dehydrogenase / 3,2-trans-enoyl-CoA isomerase: EHHADH (102057870); enoyl-CoA hydratase / long-chain 3-hydroxyacyl-CoA dehydrogenase: HADHA (102045684).
(S)-3-Hydroxybutanoyl-CoA => Acetoacetyl-CoA. (S)-3-Hydroxybutanoyl-CoA + NAD+ <=> Acetoacetyl-CoA + NADH + H+ (R01975, EC 1.1.1.35). Catalysed by 3-hydroxyacyl-CoA dehydrogenase: HADH (102050479); enoyl-CoA hydratase / 3-hydroxyacyl-CoA dehydrogenase / 3,2-trans-enoyl-CoA isomerase: EHHADH.
Acetoacetyl-CoA => Acetyl-CoA. 2 Acetyl-CoA <=> CoA + Acetoacetyl-CoA (R00238, EC 2.3.1.9). Catalysed by acetyl-CoA C-acetyltransferase: ACAT1 (102059177), ACAT2 (102055447).
5-Hydroxy-L-tryptophan => 5-Hydroxy-N-formylkynurenine. 5-Hydroxy-L-tryptophan + Oxygen <=> 5-Hydroxy-N-formylkynurenine (R02702, EC 1.13.11.52). Catalysed by indoleamine 2,3-dioxygenase: IDO2.
5-Hydroxy-N-formylkynurenine => 5-Hydroxykynurenine. 5-Hydroxy-N-formylkynurenine + H2O <=> 5-Hydroxykynurenine + Formate (R04911, EC 3.5.1.9). Catalysed by arylformamidase: AFMID.
5-Hydroxykynurenine => 5-Hydroxykynurenamine. 5-Hydroxykynurenamine + CO2 <=> 5-Hydroxykynurenine (R04909, EC 4.1.1.28). Catalysed by aromatic-L-amino-acid/L-tryptophan decarboxylase: DDC.
5-Hydroxykynurenamine => 4,6-Dihydroxyquinoline. 5-Hydroxykynurenamine + H2O + Oxygen <=> 4,6-Dihydroxyquinoline + Ammonia + Hydrogen peroxide + H2O (R04908, EC 1.4.3.4). Catalysed by monoamine oxidase: 102056467, 102058351.
Serotonin => 5-Hydroxyindoleacetaldehyde. Serotonin + H2O + Oxygen <=> 5-Hydroxyindoleacetaldehyde + Ammonia + Hydrogen peroxide (R02908, EC 1.4.3.4). Catalysed by monoamine oxidase: 102056467, 102058351.
5-Hydroxyindoleacetaldehyde => 5-Hydroxyindoleacetate. 5-Hydroxyindoleacetaldehyde + NAD+ + H2O <=> 5-Hydroxyindoleacetate + H+ + NADH (R04903, EC 1.2.1.3). Catalysed by aldehyde dehydrogenase (NAD+): ALDH2, 102054398; aldehyde dehydrogenase family 9 member A1: ALDH9A1; aldehyde dehydrogenase family 7 member A1: ALDH7A1.
5-Hydroxyindoleacetate => 5-Methoxyindoleacetate. S-Adenosyl-L-methionine + 5-Hydroxyindoleacetate <=> S-Adenosyl-L-homocysteine + 5-Methoxyindoleacetate (R04905, EC 2.1.1.4). Catalysed by acetylserotonin O-methyltransferase: ASMT.
5-Hydroxyindoleacetaldehyde => 5-Hydroxyindoleacetate. 5-Hydroxyindoleacetaldehyde + Oxygen + H2O <=> 5-Hydroxyindoleacetate + Hydrogen peroxide (R04904, EC 1.2.3.1). Catalysed by aldehyde oxidase: AOX1 (102057814).
Serotonin => Formyl-5-hydroxykynurenamine. Serotonin + Oxygen <=> Formyl-5-hydroxykynurenamine (R02909, EC 1.13.11.52). Catalysed by indoleamine 2,3-dioxygenase: IDO2.
Melatonin => Formyl-N-acetyl-5-methoxykynurenamine. Melatonin + Oxygen <=> Formyl-N-acetyl-5-methoxykynurenamine (R03628, EC 1.13.11.52). Catalysed by indoleamine 2,3-dioxygenase: IDO2.
Melatonin => 6-Hydroxymelatonin. Melatonin + [Reduced NADPH---hemoprotein reductase] + Oxygen <=> 6-Hydroxymelatonin + [Oxidized NADPH---hemoprotein reductase] + H2O (R03629, EC 1.14.14.1). Catalysed by cytochrome P450 family 1 subfamily B1: 102051876.
Tryptamine => Indole-3-acetaldehyde. Tryptamine + H2O + Oxygen <=> Indole-3-acetaldehyde + Ammonia + Hydrogen peroxide (R02173, EC 1.4.3.22, 1.4.3.4). Catalysed by monoamine oxidase: 102056467, 102058351; diamine oxidase: AOC1 (102057016).

Modules complete in this genome:
Melatonin biosynthesis, animals, tryptophan => serotonin => melatonin (M00037)
Tryptophan metabolism, tryptophan => kynurenine => 2-aminomuconate (M00038)
